A KEGG organism pathway
Organism: Mycolicibacterium farcinogenes (Prokaryotes > Bacteria > Actinomycetota > Mycolicibacterium)
The steps and any description are KEGG's general ones. This genome's genes are matched to them by orthology.

Reaction sequence 1
1. Acetyl-CoA + Oxaloacetate <=> Citrate. Citrate + CoA <=> Acetyl-CoA + H2O + Oxaloacetate (R00351, EC 2.3.3.1, 2.3.3.5). Catalysed by citrate synthase: K6L26_06900, K6L26_06920; 2-methylcitrate synthase: K6L26_11720.
2. Citrate <=> Isocitrate. Citrate <=> cis-Aconitate + H2O (R01325, EC 4.2.1.3). Catalysed by aconitate hydratase A / 2-methylisocitrate dehydratase: K6L26_17760. Then: Isocitrate <=> cis-Aconitate + H2O (R01900, EC 4.2.1.3). Catalysed by aconitate hydratase A / 2-methylisocitrate dehydratase: K6L26_17760. Alternatively: Citrate <=> Isocitrate (R01324, EC 4.2.1.3). Catalysed by aconitate hydratase A / 2-methylisocitrate dehydratase: K6L26_17760.
3. Isocitrate => 2-Oxoglutarate. Isocitrate + NADP+ <=> Oxalosuccinate + NADPH + H+ (R01899, EC 1.1.1.42). Catalysed by isocitrate dehydrogenase: K6L26_24250. Then: Oxalosuccinate <=> 2-Oxoglutarate + CO2 (R00268, EC 1.1.1.42). Catalysed by isocitrate dehydrogenase: K6L26_24250. Alternatively: Isocitrate + NADP+ <=> 2-Oxoglutarate + CO2 + NADPH + H+ (R00267, EC 1.1.1.42). Catalysed by isocitrate dehydrogenase: K6L26_24250.
4. 2-Oxoglutarate + Enzyme N6-(lipoyl)lysine => [Dihydrolipoyllysine-residue succinyltransferase] S-succinyldihydrolipoyllysine. 2-Oxoglutarate + Thiamin diphosphate <=> 3-Carboxy-1-hydroxypropyl-ThPP + CO2 (R00621, EC 1.2.4.2). Catalysed by multifunctional 2-oxoglutarate metabolism enzyme: K6L26_09840. Then: 3-Carboxy-1-hydroxypropyl-ThPP + Enzyme N6-(lipoyl)lysine <=> [Dihydrolipoyllysine-residue succinyltransferase] S-succinyldihydrolipoyllysine + Thiamin diphosphate (R03316, EC 1.2.4.2). Catalysed by multifunctional 2-oxoglutarate metabolism enzyme: K6L26_09840. Alternatively: 2-Oxoglutarate + Enzyme N6-(lipoyl)lysine <=> [Dihydrolipoyllysine-residue succinyltransferase] S-succinyldihydrolipoyllysine + CO2 (R01700, EC 1.2.4.2). Catalysed by multifunctional 2-oxoglutarate metabolism enzyme: K6L26_09840.
5. [Dihydrolipoyllysine-residue succinyltransferase] S-succinyldihydrolipoyllysine <=> Succinyl-CoA + Enzyme N6-(dihydrolipoyl)lysine. Succinyl-CoA + Enzyme N6-(dihydrolipoyl)lysine <=> CoA + [Dihydrolipoyllysine-residue succinyltransferase] S-succinyldihydrolipoyllysine (R02570, EC 2.3.1.61). Catalysed by multifunctional 2-oxoglutarate metabolism enzyme: K6L26_09840.
6. Enzyme N6-(dihydrolipoyl)lysine <=> Enzyme N6-(lipoyl)lysine. Enzyme N6-(dihydrolipoyl)lysine + NAD+ <=> Enzyme N6-(lipoyl)lysine + NADH + H+ (R07618, EC 1.8.1.4). Catalysed by dihydrolipoyl dehydrogenase: lpdA (K6L26_27075).
  Alternative to steps 4-5: 2-Oxoglutarate <=> Succinyl-CoA. 2 Reduced ferredoxin + Succinyl-CoA + CO2 + 2 H+ <=> 2 Oxidized ferredoxin + 2-Oxoglutarate + CoA (R01197, EC 1.2.7.11, 1.2.7.3). Catalysed by 2-oxoglutarate/2-oxoacid ferredoxin oxidoreductase subunit alpha: K6L26_12030; 2-oxoglutarate/2-oxoacid ferredoxin oxidoreductase subunit beta: K6L26_12035.
7. Succinyl-CoA <=> Succinate. ATP + Succinate + CoA <=> ADP + Orthophosphate + Succinyl-CoA (R00405, EC 6.2.1.5). Catalysed by succinyl-CoA synthetase alpha subunit: sucD (K6L26_07665); succinyl-CoA synthetase beta subunit: sucC (K6L26_07660).
8. Succinate <=> Fumarate. Quinone + Succinate <=> Hydroquinone + Fumarate (R02164, EC 1.3.5.1). Catalysed by succinate dehydrogenase flavoprotein subunit: sdhA (K6L26_24120), K6L26_29755; succinate dehydrogenase iron-sulfur subunit: K6L26_24125, K6L26_29760; succinate dehydrogenase cytochrome b subunit: sdhC (K6L26_24110); succinate dehydrogenase membrane anchor subunit: K6L26_24115.
9. Fumarate <=> (S)-Malate. (S)-Malate <=> Fumarate + H2O (R01082, EC 4.2.1.2). Catalysed by fumarate hydratase, class I: K6L26_18600; fumarate hydratase, class II: K6L26_08980.
10. (S)-Malate => Oxaloacetate. (S)-Malate + NAD+ <=> Oxaloacetate + NADH + H+ (R00342, EC 1.1.1.37). Catalysed by malate dehydrogenase: K6L26_23415. Alternatively: (S)-Malate + Quinone <=> Oxaloacetate + Hydroquinone (R00361, EC 1.1.5.4). Catalysed by malate dehydrogenase (quinone): mqo (K6L26_19950).

Reaction sequence 2
1. Pyruvate + Thiamin diphosphate => 2-(alpha-Hydroxyethyl)thiamine diphosphate. Pyruvate + Thiamin diphosphate <=> 2-(alpha-Hydroxyethyl)thiamine diphosphate + CO2 (R00014, EC 1.2.4.1). Catalysed by pyruvate dehydrogenase E1 component: aceE (K6L26_13150).
2. 2-(alpha-Hydroxyethyl)thiamine diphosphate + Enzyme N6-(lipoyl)lysine <=> [Dihydrolipoyllysine-residue acetyltransferase] S-acetyldihydrolipoyllysine + Thiamin diphosphate (R03270, EC 1.2.4.1). Catalysed by pyruvate dehydrogenase E1 component: aceE.
3. [Dihydrolipoyllysine-residue acetyltransferase] S-acetyldihydrolipoyllysine <=> Acetyl-CoA + Enzyme N6-(dihydrolipoyl)lysine. Acetyl-CoA + Enzyme N6-(dihydrolipoyl)lysine <=> CoA + [Dihydrolipoyllysine-residue acetyltransferase] S-acetyldihydrolipoyllysine (R02569, EC 2.3.1.12). Catalysed by pyruvate dehydrogenase E2 component (dihydrolipoyllysine-residue acetyltransferase): sucB (K6L26_13355).
  Alternative to steps 1-3: Pyruvate => Acetyl-CoA. Pyruvate + CoA + NAD+ <=> Acetyl-CoA + CO2 + NADH + H+ (R00209, EC 1.2.1.104). Catalysed by pyruvate dehydrogenase E1 component: aceE; dihydrolipoyl dehydrogenase: lpdA; pyruvate dehydrogenase E2 component (dihydrolipoyllysine-residue acetyltransferase): sucB. Alternatively: 2 Reduced ferredoxin + Acetyl-CoA + CO2 + 2 H+ <=> 2 Oxidized ferredoxin + Pyruvate + CoA (R01196, EC 1.2.7.11). Catalysed by 2-oxoglutarate/2-oxoacid ferredoxin oxidoreductase subunit alpha: K6L26_12030; 2-oxoglutarate/2-oxoacid ferredoxin oxidoreductase subunit beta: K6L26_12035.
4. Enzyme N6-(dihydrolipoyl)lysine <=> Enzyme N6-(lipoyl)lysine. Reaction R07618 (lpdA), as in step 6 of reaction sequence 1.

Further reactions
  Oxaloacetate => Phosphoenolpyruvate. GTP + Oxaloacetate <=> GDP + Phosphoenolpyruvate + CO2 (R00431, EC 4.1.1.32). Catalysed by phosphoenolpyruvate carboxykinase (GTP): K6L26_00115.
  Oxaloacetate => Phosphoenolpyruvate. ITP + Oxaloacetate <=> IDP + Phosphoenolpyruvate + CO2 (R00726, EC 4.1.1.32). Catalysed by phosphoenolpyruvate carboxykinase (GTP): K6L26_00115.
  Pyruvate => Oxaloacetate. ATP + Pyruvate + HCO3- <=> ADP + Orthophosphate + Oxaloacetate (R00344, EC 6.4.1.1). Catalysed by pyruvate carboxylase: K6L26_20735, K6L26_29370.

Compounds on the reference map, across all species
Pyruvate; Acetyl-CoA; 2-Oxoglutarate; Oxaloacetate; Succinate; Thiamin diphosphate; Phosphoenolpyruvate; Succinyl-CoA; Fumarate; (S)-Malate; Citrate; Isocitrate; cis-Aconitate; 2-(alpha-Hydroxyethyl)thiamine diphosphate; Oxalosuccinate; 3-Carboxy-1-hydroxypropyl-ThPP; Enzyme N6-(lipoyl)lysine; Enzyme N6-(dihydrolipoyl)lysine; [Dihydrolipoyllysine-residue succinyltransferase] S-succinyldihydrolipoyllysine; [Dihydrolipoyllysine-residue acetyltransferase] S-acetyldihydrolipoyllysine

The pathway described above: Citrate cycle (TCA cycle) - Mycolicibacterium farcinogenes
KEGG pathway mfg00020
Class: Metabolism > Carbohydrate metabolism

The citrate cycle (TCA cycle, Krebs cycle) is an important aerobic pathway for the final steps of the oxidation of carbohydrates and fatty acids. The cycle starts with acetyl-CoA, the activated form of acetate, derived from glycolysis and pyruvate oxidation for carbohydrates and from beta oxidation of fatty acids. The two-carbon acetyl group in acetyl-CoA is transferred to the four-carbon compound of oxaloacetate to form the six-carbon compound of citrate. In a series of reactions two carbons in citrate are oxidized to CO2 and the reaction pathway supplies NADH for use in the oxidative phosphorylation and other metabolic processes. The pathway also supplies important precursor metabolites including 2-oxoglutarate. At the end of the cycle the remaining four-carbon part is transformed back to oxaloacetate. According to the genome sequence data, many organisms seem to lack genes for the full cycle, but contain genes for specific segments.

Modules complete in this genome
  Citrate cycle, first carbon oxidation, oxaloacetate => 2-oxoglutarate (M00010)
  Citrate cycle, second carbon oxidation, 2-oxoglutarate => oxaloacetate (M00011)
  Gluconeogenesis, oxaloacetate => fructose-6P (M00003)
  Citrate cycle (TCA cycle, Krebs cycle) (M00009)
  Pyruvate oxidation, pyruvate => acetyl-CoA (M00307)
  Methylcitrate cycle (M00982)

Related pathways
  Glycolysis / Gluconeogenesis; Ascorbate and aldarate metabolism; Fatty acid biosynthesis; Fatty acid degradation; Oxidative phosphorylation; Arginine biosynthesis; Alanine, aspartate and glutamate metabolism; Valine, leucine and isoleucine degradation; Tyrosine metabolism; D-Amino acid metabolism; Glyoxylate and dicarboxylate metabolism
